Organism: Physcomitrium patens
Source: MapMan bin assignment (PLAZA 5.0)

Heavy metal cation-transporting (21):
- LOC112273278 (copper-transporting ATPase RAN1)
- LOC112275106 (copper-transporting ATPase PAA1, chloroplastic)
- LOC112275278 (cadmium/zinc-transporting ATPase HMA3)
- LOC112279824 (putative cadmium/zinc-transporting ATPase HMA1, chloroplastic)
- LOC112283227 (uncharacterized LOC112283227)
- LOC112286167 (copper-transporting ATPase RAN1)
- LOC112292686 (putative copper-transporting ATPase HMA5)
- LOC112292972 (copper-transporting ATPase PAA2, chloroplastic)
- Pp3c18_10710
- Pp3c1_2700
- Pp3c1_2710
- Pp3c1_2740
- Pp3c1_2770
- Pp3c1_2880
- Pp3c1_2920
- Pp3c1_2960
- Pp3c1_2980
- Pp3c4_3060
- Pp3s34_20
- Pp3s37_140
- Pp3s37_40

MapMan bin: Solute transport > primary active transport > P-type ATPase superfamily > P1 family
Identifier: 24.1.2.1
Parent bin: Solute transport > primary active transport > P-type ATPase superfamily
Child terms with annotated genes: Solute transport > primary active transport > P-type ATPase superfamily > P1 family > P1B-type heavy metal cation-transporting ATPase (HMA) (21)
